A KEGG organism pathway
Organism: Lucilia sericata (common green bottle fly) (Eukaryotes > Animals > Insects > Diptera)
Derived from the reference map by orthology, which does not show that the pathway is active here.

[Reaction sequence 1]
1. L-Leucine <=> 4-Methyl-2-oxopentanoate. L-Leucine + 2-Oxoglutarate <=> 4-Methyl-2-oxopentanoate + L-Glutamate (R01090, EC 2.6.1.42). Catalysed by branched-chain amino acid aminotransferase: Bcat (119614353).
2. 4-Methyl-2-oxopentanoate + Enzyme N6-(lipoyl)lysine => [Dihydrolipoyllysine-residue (2-methylpropanoyl)transferase] S-(3-methylbutanoyl)dihydrolipoyllysine. 4-Methyl-2-oxopentanoate + Thiamin diphosphate <=> 3-Methyl-1-hydroxybutyl-ThPP + CO2 (R07601, EC 1.2.4.4). Catalysed by 2-oxoisovalerate dehydrogenase E1 component subunit alpha: BckdhA (119600342); 2-oxoisovalerate dehydrogenase E1 component subunit beta: BckdhB (119603658). Then: 3-Methyl-1-hydroxybutyl-ThPP + Enzyme N6-(lipoyl)lysine <=> [Dihydrolipoyllysine-residue (2-methylpropanoyl)transferase] S-(3-methylbutanoyl)dihydrolipoyllysine + Thiamin diphosphate (R07602, EC 1.2.4.4). Catalysed by 2-oxoisovalerate dehydrogenase E1 component subunit alpha: BckdhA; 2-oxoisovalerate dehydrogenase E1 component subunit beta: BckdhB.
3. [Dihydrolipoyllysine-residue (2-methylpropanoyl)transferase] S-(3-methylbutanoyl)dihydrolipoyllysine => 3-Methylbutanoyl-CoA + Enzyme N6-(dihydrolipoyl)lysine. 3-Methylbutanoyl-CoA + Enzyme N6-(dihydrolipoyl)lysine <=> CoA + [Dihydrolipoyllysine-residue (2-methylpropanoyl)transferase] S-(3-methylbutanoyl)dihydrolipoyllysine (R04097, EC 2.3.1.168). Catalysed by 2-oxoisovalerate dehydrogenase E2 component (dihydrolipoyl transacylase): Dbct (119605116).
4. Enzyme N6-(dihydrolipoyl)lysine => Enzyme N6-(lipoyl)lysine. Enzyme N6-(dihydrolipoyl)lysine + NAD+ <=> Enzyme N6-(lipoyl)lysine + NADH + H+ (R07618, EC 1.8.1.4). Catalysed by dihydrolipoyl dehydrogenase: 119612868, 119613453.
5. From the product of step 3: 3-Methylbutanoyl-CoA => 3-Methylcrotonyl-CoA. 3-Methylbutanoyl-CoA + FAD <=> 3-Methylcrotonyl-CoA + FADH2 (R04095, EC 1.3.8.4, 1.3.8.7). Catalysed by acyl-CoA dehydrogenase: Mcad (119607364); isovaleryl-CoA dehydrogenase: 119600769.
6. 3-Methylcrotonyl-CoA => 3-Methylglutaconyl-CoA. ATP + 3-Methylcrotonyl-CoA + HCO3- <=> ADP + Orthophosphate + 3-Methylglutaconyl-CoA (R04138, EC 6.4.1.4). Catalysed by 3-methylcrotonyl-CoA carboxylase alpha subunit: Mccc1 (119600817); 3-methylcrotonyl-CoA carboxylase beta subunit: Mccc2 (119611591).
7. 3-Methylglutaconyl-CoA <=> (S)-3-Hydroxy-3-methylglutaryl-CoA. (S)-3-Hydroxy-3-methylglutaryl-CoA <=> 3-Methylglutaconyl-CoA + H2O (R02085, EC 4.2.1.18). Catalysed by methylglutaconyl-CoA hydratase: 119604220.
8. (S)-3-Hydroxy-3-methylglutaryl-CoA => Acetoacetate. (S)-3-Hydroxy-3-methylglutaryl-CoA <=> Acetyl-CoA + Acetoacetate (R01360, EC 4.1.3.4). Catalysed by hydroxymethylglutaryl-CoA lyase: 119616516.

[Further reactions]
- 3-Methyl-2-oxobutanoic acid + Thiamin diphosphate => 2-Methyl-1-hydroxypropyl-ThPP. 3-Methyl-2-oxobutanoic acid + Thiamin diphosphate <=> 2-Methyl-1-hydroxypropyl-ThPP + CO2 (R07599, EC 1.2.4.4). Catalysed by 2-oxoisovalerate dehydrogenase E1 component subunit alpha: BckdhA; 2-oxoisovalerate dehydrogenase E1 component subunit beta: BckdhB.
- 2-Methyl-1-hydroxypropyl-ThPP + Enzyme N6-(lipoyl)lysine <=> [Dihydrolipoyllysine-residue (2-methylpropanoyl)transferase] S-(2-methylpropanoyl)dihydrolipoyllysine + Thiamin diphosphate (R07600, EC 1.2.4.4). Catalysed by 2-oxoisovalerate dehydrogenase E1 component subunit alpha: BckdhA; 2-oxoisovalerate dehydrogenase E1 component subunit beta: BckdhB.
- (S)-3-Methyl-2-oxopentanoic acid + Thiamin diphosphate => 2-Methyl-1-hydroxybutyl-ThPP. (S)-3-Methyl-2-oxopentanoic acid + Thiamin diphosphate <=> 2-Methyl-1-hydroxybutyl-ThPP + CO2 (R07603, EC 1.2.4.4). Catalysed by 2-oxoisovalerate dehydrogenase E1 component subunit alpha: BckdhA; 2-oxoisovalerate dehydrogenase E1 component subunit beta: BckdhB.
- Enzyme N6-(lipoyl)lysine + 2-Methyl-1-hydroxybutyl-ThPP => [Dihydrolipoyllysine-residue (2-methylpropanoyl)transferase] S-(2-methylbutanoyl)dihydrolipoyllysine + Thiamin diphosphate. 2-Methyl-1-hydroxybutyl-ThPP + Enzyme N6-(lipoyl)lysine <=> [Dihydrolipoyllysine-residue (2-methylpropanoyl)transferase] S-(2-methylbutanoyl)dihydrolipoyllysine + Thiamin diphosphate (R07604, EC 1.2.4.4). Catalysed by 2-oxoisovalerate dehydrogenase E1 component subunit alpha: BckdhA; 2-oxoisovalerate dehydrogenase E1 component subunit beta: BckdhB.
- [Dihydrolipoyllysine-residue (2-methylpropanoyl)transferase] S-(2-methylbutanoyl)dihydrolipoyllysine => (S)-2-Methylbutanoyl-CoA + Enzyme N6-(dihydrolipoyl)lysine. (S)-2-Methylbutanoyl-CoA + Enzyme N6-(dihydrolipoyl)lysine <=> CoA + [Dihydrolipoyllysine-residue (2-methylpropanoyl)transferase] S-(2-methylbutanoyl)dihydrolipoyllysine (R03174, EC 2.3.1.168). Catalysed by 2-oxoisovalerate dehydrogenase E2 component (dihydrolipoyl transacylase): Dbct.
- (S)-2-Methylbutanoyl-CoA => 2-Methylbut-2-enoyl-CoA. (S)-2-Methylbutanoyl-CoA + Acceptor <=> 2-Methylbut-2-enoyl-CoA + Reduced acceptor (R03172, EC 1.3.8.5, 1.3.8.7). Catalysed by acyl-CoA dehydrogenase: Mcad; short-chain 2-methylacyl-CoA dehydrogenase: 119601099.
- 2-Methylbut-2-enoyl-CoA => (2S,3S)-3-Hydroxy-2-methylbutanoyl-CoA. (2S,3S)-3-Hydroxy-2-methylbutanoyl-CoA <=> 2-Methylbut-2-enoyl-CoA + H2O (R04204, EC 4.2.1.17). Catalysed by enoyl-CoA hydratase: 119613122, 119613123; enoyl-CoA hydratase / long-chain 3-hydroxyacyl-CoA dehydrogenase: Mtpalpha (119607014).
- (2S,3S)-3-Hydroxy-2-methylbutanoyl-CoA <=> 2-Methylacetoacetyl-CoA. (2S,3S)-3-Hydroxy-2-methylbutanoyl-CoA + NAD+ <=> 2-Methylacetoacetyl-CoA + NADH + H+ (R04203, EC 1.1.1.178, 1.1.1.35). Catalysed by 3-hydroxyacyl-CoA dehydrogenase / 3-hydroxy-2-methylbutyryl-CoA dehydrogenase: scu (119606776).
- 2-Methylacetoacetyl-CoA => Propanoyl-CoA + Acetyl-CoA. Propanoyl-CoA + Acetyl-CoA <=> CoA + 2-Methylacetoacetyl-CoA (R00927, EC 2.3.1.16). Catalysed by acetyl-CoA acyltransferase 2: yip2 (119612194); acetyl-CoA acyltransferase: Mtpbeta (119600606).
- Acetyl-CoA <=> Acetoacetyl-CoA. 2 Acetyl-CoA <=> CoA + Acetoacetyl-CoA (R00238, EC 2.3.1.16, 2.3.1.9). Catalysed by acetyl-CoA C-acetyltransferase: 119602328, Acat1 (119604685), Acat2 (119608258); acetyl-CoA acyltransferase 2: yip2; acetyl-CoA acyltransferase: Mtpbeta.
- [Dihydrolipoyllysine-residue (2-methylpropanoyl)transferase] S-(2-methylpropanoyl)dihydrolipoyllysine => 2-Methylpropanoyl-CoA + Enzyme N6-(dihydrolipoyl)lysine. 2-Methylpropanoyl-CoA + Enzyme N6-(dihydrolipoyl)lysine <=> CoA + [Dihydrolipoyllysine-residue (2-methylpropanoyl)transferase] S-(2-methylpropanoyl)dihydrolipoyllysine (R02662, EC 2.3.1.168). Catalysed by 2-oxoisovalerate dehydrogenase E2 component (dihydrolipoyl transacylase): Dbct.
- 2-Methylpropanoyl-CoA => 2-Methylprop-2-enoyl-CoA. 2-Methylpropanoyl-CoA + Acceptor <=> 2-Methylprop-2-enoyl-CoA + Reduced acceptor (R02661, EC 1.3.8.5, 1.3.8.7). Catalysed by acyl-CoA dehydrogenase: Mcad; short-chain 2-methylacyl-CoA dehydrogenase: 119601099.
- 2-Methylprop-2-enoyl-CoA => (S)-3-Hydroxyisobutyryl-CoA. 2-Methylprop-2-enoyl-CoA + H2O <=> (S)-3-Hydroxyisobutyryl-CoA (R04224, EC 4.2.1.17). Catalysed by enoyl-CoA hydratase: 119613122, 119613123; enoyl-CoA hydratase / long-chain 3-hydroxyacyl-CoA dehydrogenase: Mtpalpha.
- (S)-3-Hydroxyisobutyryl-CoA => (S)-3-Hydroxyisobutyrate. (S)-3-Hydroxyisobutyryl-CoA + H2O <=> CoA + (S)-3-Hydroxyisobutyrate (R05064, EC 3.1.2.4). Catalysed by 3-hydroxyisobutyryl-CoA hydrolase: Hibch (119606274).
- (S)-3-Hydroxyisobutyrate <=> (S)-Methylmalonate semialdehyde. (S)-3-Hydroxyisobutyrate + NAD+ <=> (S)-Methylmalonate semialdehyde + NADH + H+ (R05066, EC 1.1.1.31). Catalysed by 3-hydroxyisobutyrate/3-hydroxypropionate dehydrogenase: 119606477.
- (S)-Methylmalonate semialdehyde => Methylmalonate. (S)-Methylmalonate semialdehyde + NAD+ + H2O <=> Methylmalonate + NADH + H+ (R03869, EC 1.2.1.3). Catalysed by aldehyde dehydrogenase (NAD+): Aldh (119605037), 119614507; aldehyde dehydrogenase family 7 member A1: Aldh7A1 (119613327).
- Methylmalonate => (R)-Methylmalonyl-CoA. Methylmalonate + CoA + ATP <=> (R)-Methylmalonyl-CoA + AMP + Diphosphate (R03383, EC 6.2.1.-). Catalysed by malonyl-CoA/methylmalonyl-CoA synthetase: Acsf3 (119600604).
- 3-Methylcrotonyl-CoA <=> 3-Hydroxyisovaleryl-CoA. 3-Hydroxyisovaleryl-CoA <=> 3-Methylcrotonyl-CoA + H2O (R04137, EC 4.2.1.17). Catalysed by enoyl-CoA hydratase: 119613122, 119613123; enoyl-CoA hydratase / long-chain 3-hydroxyacyl-CoA dehydrogenase: Mtpalpha.
- Acetoacetate <=> Acetoacetyl-CoA. Succinyl-CoA + Acetoacetate <=> Succinate + Acetoacetyl-CoA (R00410, EC 2.8.3.5). Catalysed by 3-oxoacid CoA-transferase: 119601044, SCOT (119603673), 119611184.
- L-Valine <=> 3-Methyl-2-oxobutanoic acid. L-Valine + 2-Oxoglutarate <=> 3-Methyl-2-oxobutanoic acid + L-Glutamate (R01214, EC 2.6.1.42). Catalysed by branched-chain amino acid aminotransferase: Bcat.
- (R)-3-Amino-2-methylpropanoate <=> 2-Methyl-3-oxopropanoate. (R)-3-Amino-2-methylpropanoate + Pyruvate <=> 2-Methyl-3-oxopropanoate + L-Alanine (R02050, EC 2.6.1.40). Catalysed by alanine-glyoxylate transaminase / (R)-3-amino-2-methylpropionate-pyruvate transaminase: 119612252.
- 2-Methyl-3-oxopropanoate => Propanoyl-CoA. 2-Methyl-3-oxopropanoate + CoA + NAD+ <=> Propanoyl-CoA + CO2 + NADH + H+ (R00922, EC 1.2.1.27). Catalysed by malonate-semialdehyde dehydrogenase (acetylating) / methylmalonate-semialdehyde dehydrogenase: 119603614.
- L-Isoleucine <=> (S)-3-Methyl-2-oxopentanoic acid. L-Isoleucine + 2-Oxoglutarate <=> (S)-3-Methyl-2-oxopentanoic acid + L-Glutamate (R02199, EC 2.6.1.42). Catalysed by branched-chain amino acid aminotransferase: Bcat.
- L-3-Aminoisobutanoate <=> (S)-Methylmalonate semialdehyde. L-3-Aminoisobutanoate + 2-Oxoglutarate <=> (S)-Methylmalonate semialdehyde + L-Glutamate (R04188, EC 2.6.1.22). Catalysed by 4-aminobutyrate aminotransferase / (S)-3-amino-2-methylpropionate transaminase: Gabat (119604475).

This pathway is Valine, leucine and isoleucine degradation - Lucilia sericata (common green bottle fly).
KEGG pathway lsq00280
Class: Metabolism > Amino acid metabolism

[Modules complete in this genome]
- Leucine degradation, leucine => acetoacetate + acetyl-CoA (M00036)
